Fatty acid oxidation in Drosophila melanogaster (part 2 of 3)
Subsystem of Fruitfly-GEM, a genome-scale metabolic model of Drosophila melanogaster, version 2.1.0. It holds 396 reactions and 50 genes.

reaction | equation | compartment | EC | gene rule | PMID
MAR00978: Beta Oxidation of Long Chain Fatty Acid | (9Z,12Z,15Z,18Z,21Z)-tetracosapentaenoyl-CoA + CoA + FAD + H2O + NAD+ => (7Z,10Z,13Z,16Z,19Z)-docosapentaenoyl-CoA + acetyl-CoA + FADH2 + H+ + NADH | peroxisome | 4.2.1.74 | (Mfe2 and ACOX1) or ACOX1 | -
MAR00982: Beta Oxidation of Long Chain Fatty Acid | (6Z,9Z,12Z,15Z,18Z)-tetracosapentaenoyl-CoA + CoA + FAD + H2O + NAD+ => (4Z,7Z,10Z,13Z,16Z)-docosapentaenoyl-CoA + acetyl-CoA + FADH2 + H+ + NADH | peroxisome | 4.2.1.74 | (Mfe2 and ACOX1) or ACOX1 | -
MAR00968: Beta Oxidation of Long Chain Fatty Acid | (4Z,7Z,10Z,13Z,16Z)-docosapentaenoyl-CoA + CoA + FAD + H2O + NAD+ => (5Z,8Z,11Z,14Z,17Z)-eicosapentaenoyl-CoA + acetyl-CoA + FADH2 + H+ + NADH | peroxisome | 4.2.1.74 | (Mfe2 and ACOX1) or ACOX1 | -
MAR00927: Beta Oxidation of Long Chain Fatty Acid | (5Z,8Z,11Z,14Z,17Z)-eicosapentaenoyl-CoA + CoA + H2O + NAD+ => (6Z,9Z,12Z,15Z)-octadecatetraenoyl-CoA + acetyl-CoA + H+ + NADH | peroxisome | 4.2.1.74 | ACOX1 or (Mfe2 and ACOX1) | -
MAR00833: Beta Oxidation of Long Chain Fatty Acid | (6Z,9Z,12Z,15Z)-octadecatetraenoyl-CoA + 5 CoA + FAD + 5 H2O + 5 NAD+ => 5 acetyl-CoA + FADH2 + 5 H+ + 5 NADH + octanoyl-CoA | peroxisome | 4.2.1.74 | (Mfe2 and ACOX1) or ACOX1 | -
MAR05366: Fatty Acid Beta Oxidation (C18:4->C16:4), Peroxisomal | (6Z,9Z,12Z,15Z)-octadecatetraenoyl-CoA + CoA + FAD + H2O + NAD+ => acetyl-CoA + FADH2 + H+ + NADH + 4,7,10,13-hexadecatetraenoyl-CoA | peroxisome | - | Mfe2 and ACOX1 | 20558530
MAR05300: Fatty Acid Beta Oxidation (C16:4->C16:5), Peroxisomal | FAD + 4,7,10,13-hexadecatetraenoyl-CoA => FADH2 + 2,4,7,10,13-hexadecapentaenoyl-CoA | peroxisome | 1.3.3.6 | ACOX1 | 18536048, 17458872
MAR05382: Fatty Acid Beta Oxidation (C22:5->C22:6), Peroxisomal | (4Z,7Z,10Z,13Z,16Z)-docosapentaenoyl-CoA + FAD => FADH2 + 2,4,7,10,13,16-docosahexenoyl-CoA | peroxisome | 1.3.3.6 | ACOX1 | 18536048, 17458872
MAR01001: Beta Oxidation of Long Chain Fatty Acid | (6Z,9Z,12Z,15Z,18Z,21Z)-tetracosahexaenoyl-CoA + CoA + FAD + H2O + NAD+ => (4Z,7Z,10Z,13Z,16Z,19Z)-docosahexaenoyl-CoA + acetyl-CoA + FADH2 + H+ + NADH | peroxisome | 4.2.1.74 | (Mfe2 and ACOX1) or ACOX1 | -
MAR00972: Beta Oxidation of Long Chain Fatty Acid | (4Z,7Z,10Z,13Z,16Z,19Z)-docosahexaenoyl-CoA + CoA + H2O + NAD+ => (5Z,8Z,11Z,14Z,17Z)-eicosapentaenoyl-CoA + acetyl-CoA + H+ + NADH | peroxisome | 4.2.1.74 | (Mfe2 and ACOX1) or ACOX1 | -
MAR01005: Beta Oxidation of Long Chain Fatty Acid | CoA + FAD + H2O + hexacosanoyl-CoA + NAD+ => acetyl-CoA + FADH2 + H+ + NADH + tetracosanoyl-CoA | peroxisome | 4.2.1.74 | (Mfe2 and ACOX1) or ACOX1 | -
MAR00974: Beta Oxidation of Long Chain Fatty Acid | 2 CoA + 2 FAD + 2 H2O + 2 NAD+ + tetracosanoyl-CoA => 2 acetyl-CoA + eicosanoyl-CoA + 2 FADH2 + 2 H+ + 2 NADH | peroxisome | 4.2.1.74 | (Mfe2 and ACOX1) or ACOX1 | -
MAR00872: Beta Oxidation of Long Chain Fatty Acid | CoA + eicosanoyl-CoA + FAD + H2O + NAD+ => acetyl-CoA + FADH2 + H+ + NADH + stearoyl-CoA | peroxisome | 4.2.1.74 | (Mfe2 and ACOX1) or ACOX1 | -
MAR00777: Beta Oxidation of Long Chain Fatty Acid | CoA + FAD + H2O + NAD+ + stearoyl-CoA => acetyl-CoA + FADH2 + H+ + NADH + palmitoyl-CoA | peroxisome | 2.3.1.16 | (Mfe2 and ACOX1) or ACOX1 | -
MAR00759: Beta Oxidation of Long Chain Fatty Acid | 4 CoA + 4 FAD + 4 H2O + 4 NAD+ + palmitoyl-CoA => 4 acetyl-CoA + 4 FADH2 + 4 H+ + 4 NADH + octanoyl-CoA | peroxisome | 4.2.1.74 | (Mfe2 and ACOX1) or ACOX1 | -
MAR02121: palmitoyl-CoA:L-carnitine O-palmitoyltransferase | L-carnitine + palmitoyl-CoA <=> CoA + L-palmitoylcarnitine | peroxisome | 2.3.1.21 | whd and CPT2 | 1735445, 1988962, 2355017, 6361812, 7892212
MAR05327: Fatty Acid Beta Oxidation (C16->C14), Peroxisomal | CoA + FAD + H2O + NAD+ + palmitoyl-CoA => acetyl-CoA + FADH2 + H+ + myristoyl-CoA + NADH | peroxisome | - | Mfe2 and ACOX1 | 11411544, 7876265
MAR05180: Fatty Acid Beta Oxidation (C14->C12), Peroxisomal | CoA + FAD + H2O + myristoyl-CoA + NAD+ => acetyl-CoA + FADH2 + H+ + lauroyl-CoA + NADH | peroxisome | - | Mfe2 and ACOX1 | 11411544
MAR05097: Fatty Acid Beta Oxidation (C12->C10), Peroxisomal | CoA + FAD + H2O + lauroyl-CoA + NAD+ => acetyl-CoA + decanoyl-CoA + FADH2 + H+ + NADH | peroxisome | - | Mfe2 and ACOX1 | 11411544
MAR05025: Fatty Acid Beta Oxidation (C10->C8), Peroxisomal | CoA + decanoyl-CoA + FAD + H2O + NAD+ => acetyl-CoA + FADH2 + H+ + NADH + octanoyl-CoA | peroxisome | - | Mfe2 and ACOX1 | 11411544
MAR05431: Fatty Acid Beta Oxidation (C24->C22), Peroxisomal | CoA + FAD + H2O + NAD+ + tetracosanoyl-CoA => acetyl-CoA + docosanoyl-CoA + FADH2 + H+ + NADH | peroxisome | - | Mfe2 and ACOX1 | 2117919
MAR05421: Fatty Acid Beta Oxidation (C22->C20), Peroxisomal | CoA + docosanoyl-CoA + FAD + H2O + NAD+ => acetyl-CoA + eicosanoyl-CoA + FADH2 + H+ + NADH | peroxisome | - | Mfe2 and ACOX1 | 11124748
MAR01441: Transport into the Mitochondria (Carnitine) | hexacosanoylcarnitine [cytosol] <=> hexacosanoylcarnitine [mitochondria] | several | - | colt | -
MAR01452: Heptadecanoate Transport into the Mitochondria | heptadecanoylcarnitine [cytosol] <=> heptadecanoylcarnitine [mitochondria] | several | 1.1.1.88 | colt | 14598172
MAR01475: Lecithin-Cholesterol Acyltransferase | cholesterol + PC-LD pool => 2-lysolecithin pool + cholesterol-ester pool | extracellular | 2.3.1.43 | CG18858 | 11435418, 11966470
MAR01482: Transport into the Mitochondria (Carnitine) | tetracosanoylcarnitine [cytosol] <=> tetracosanoylcarnitine [mitochondria] | several | - | colt | -
MAR01486: Transport into the Mitochondria (Carnitine) | (6Z,9Z)-octadecadienoylcarnitine [cytosol] <=> (6Z,9Z)-octadecadienoylcarnitine [mitochondria] | several | 4.4.1.5 | colt | -
MAR01487: Transport into the Mitochondria (Carnitine) | linoleic-carnitine [cytosol] <=> linoleic-carnitine [mitochondria] | several | - | colt | -
MAR01492: Transport into the Mitochondria (Carnitine) | gamma-linolenoylcarnitine [cytosol] <=> gamma-linolenoylcarnitine [mitochondria] | several | - | colt | -
MAR01517: malonyl-CoA-acp transacylase, mitochondrial | [ACP] + malonyl-CoA <=> CoA + malonyl-[ACP] | mitochondria | 2.3.1.39 | beg | 12882974
MAR01559: Transport into the Mitochondria (Carnitine) | (15Z)-tetracosenoylcarnitine [cytosol] <=> (15Z)-tetracosenoylcarnitine [mitochondria] | several | 1.14.13.39 | colt | -
MAR01587: Transport into the Cytosol from Peroxisome (Carnitine) | O-propanoylcarnitine [peroxisome] => O-propanoylcarnitine [cytosol] | several | - | - | 7654220
MAR01588: Transport into the Mitochondria from Cytosol (Carnitine) | O-propanoylcarnitine [cytosol] <=> O-propanoylcarnitine [mitochondria] | several | - | colt | 7654220
MAR01600: Peroxisomal Lumped Long Chain Fatty Acid Oxidation | 3 CoA + 2 FAD + 3 H2O + 3 NAD+ + pristanoyl-CoA => acetyl-CoA + 2 FADH2 + 5 H+ + 3 NADH + 2 propanoyl-CoA + 4,8-dimethylnonanoyl-CoA | peroxisome | 3.1.4.17 | Acox3 and Mfe2 | 11591435, 12814641, 15599942, 1679347, 7487879, 8188243
MAR00139: Carnitine Dimethyl Nonanoyl Transferase, Revsible, Peroxisomal | L-carnitine + 4,8-dimethylnonanoyl-CoA <=> 4,8-dimethylnonanoylcarnitine + CoA | peroxisome | 2.3.1.7 | CROT or CG5265 or CRAT | 15464416, 7829107
MAR01671: Pentadecanoate Transport into the Mitochondria | pentadecanoylcarnitine [cytosol] <=> pentadecanoylcarnitine [mitochondria] | several | 4.2.1.17 | colt | 14598172
MAR01721: Transport into the Mitochondria (Carnitine) | (6Z,9Z,12Z,15Z)-octadecatetraenoylcarnitine [cytosol] <=> (6Z,9Z,12Z,15Z)-octadecatetraenoylcarnitine [mitochondria] | several | 2.4.3.7 | colt | -
MAR01755: Transport into the Mitochondria (Carnitine) | (9Z,12Z,15Z,18Z,21Z)-tetracosapentaenoylcarnitine [cytosol] <=> (9Z,12Z,15Z,18Z,21Z)-tetracosapentaenoylcarnitine [mitochondria] | several | - | colt | -
MAR01763: Transport into the Mitochondria (Carnitine) | (6Z,9Z,12Z,15Z,18Z)-tetracosapentaenoylcarnitine [cytosol] <=> (6Z,9Z,12Z,15Z,18Z)-tetracosapentaenoylcarnitine [mitochondria] | several | 3.6.1.15 | colt | -
MAR01775: Transport into the Mitochondria (Carnitine) | (9Z,12Z,15Z,18Z)-tetracosatetraenoylcarnitine [cytosol] <=> (9Z,12Z,15Z,18Z)-tetracosatetraenoylcarnitine [mitochondria] | several | - | colt | -
MAR01799: Transport into the Mitochondria (Carnitine) | (5Z,8Z,11Z,14Z,17Z)-eicosapentaenoylcarnitine [cytosol] <=> (5Z,8Z,11Z,14Z,17Z)-eicosapentaenoylcarnitine [mitochondria] | several | 1.11.1.7 | colt | -
MAR01814: Transport into the Mitochondria (Carnitine) | tetradecenoylcarnitine(5) [cytosol] <=> tetradecenoylcarnitine(5) [mitochondria] | several | 2.7.1.28 | colt | -
MAR02310: Long-Chain-Fatty-Acid-Coa Ligase | ATP + CoA + palmitolate => (2E)-hexadecenoyl-CoA + AMP + PPi | endoplasmic reticulum | 6.2.1.3 | Acsl or bgm or CG3961 | 8584017
MAR02312: Long-Chain-Fatty-Acid-Coa Ligase | ATP + CoA + palmitolate => (2E)-hexadecenoyl-CoA + AMP + PPi | cytosol | 6.2.1.3 | Acsl or bgm or CG3961 | 8584017
MAR02313: Long-Chain-Fatty-Acid-Coa Ligase | ATP + CoA + 8 H+ + stearidonic acid => AMP + PPi + stearoyl-CoA | endoplasmic reticulum | 6.2.1.3 | Acsl or bgm or CG3961 | 8584017
MAR02314: Long-Chain-Fatty-Acid-Coa Ligase | ATP + CoA + linolenate => AMP + gamma-linolenoyl-CoA + PPi | endoplasmic reticulum | 6.2.1.3 | Acsl or bgm or CG3961 | 8584017
MAR03393: microsomal epoxide hydrolase (gamma-linolenoyl-CoA) | gamma-linolenoyl-CoA + H+ + malonyl-CoA => 3-oxo-dihomo-gamma-linolenoyl-CoA + CO2 + CoA | endoplasmic reticulum | 3.3.2.9 | CG31522 or CG31523 or Elovl7 or Baldspot | 10970790
MAR02381: long-chain-acyl-CoA dehydrogenase | 3-oxooleoyl-CoA + CoA => acetyl-CoA + palmitoleoyl-CoA | mitochondria | 2.3.1.86 | Mtpβ or yip2 | -
MAR02492: 3-hydroxyacyl-CoA dehydrogenase | (3S)-3-hydroxylinoleoyl-CoA + NAD+ <=> 3-oxolinoleoyl-CoA + H+ + NADH | cytosol | 1.1.1.35 | - | 7846063
MAR02786: long-chain-fatty-acid-CoA ligase | ATP + CoA + linoleate => AMP + linoleoyl-CoA + PPi | mitochondria | 6.2.1.3 | Acsl or CG3961 | 10479480, 10675551, 11707336, 9784915
MAR00785: Beta Oxidation of Fatty Acid | 5 CoA + 3 FAD + 5 H2O + linoleoyl-CoA + 5 NAD+ => 5 acetyl-CoA + 3 FADH2 + 5 H+ + 5 NADH + octanoyl-CoA | mitochondria | 4.2.1.74 | Mcad or Arc42 | -
MAR05357: Fatty Acid Beta Oxidation (C18:2->C18:2Oh), Mitochondrial | FAD + H2O + linoleoyl-CoA => FADH2 + 3-hydroxyoctadecadienoyl-CoA | mitochondria | - | Acadvl and Mtpα | 9510849
MAR06688: Transport of 3-hydroxyoctadecadienoyl-CoA from Mitochondria into Cytosol | 3-hydroxyoctadecadienoyl-CoA [mitochondria] <=> 3-hydroxyoctadecadienoyl-CoA [cytosol] | several | - | Acbp1 | 20511713, 11859412, 16908521, 8001684
MAR02802: long-chain-fatty-acid-CoA ligase | ATP + CoA + linoleate => AMP + linoleoyl-CoA + PPi | peroxisome | 6.2.1.3 | Acsl or CG3961 | 10479480, 10675551, 11707336, 9784915
MAR02122: palmitoyl-CoA:L-carnitine O-palmitoyltransferase | L-carnitine + linoleoyl-CoA => CoA + linoleic-carnitine | peroxisome | 2.3.1.21 | whd and CPT2 | 1735445, 1988962, 2355017, 6361812, 7892212
MAR02820: 3-hydroxyacyl-CoA dehydrogenase | (3S)-3-hydroxy-cis,cis-palmito-7,10-dienoyl-CoA + NAD+ <=> 3-oxo-cis,cis-7,10-hexadecadienoyl-CoA + H+ + NADH | cytosol | 1.1.1.35 | - | 10407780, 7775433
MAR02826: 3-hydroxyacyl-CoA dehydrogenase | 3(S)-hydroxy-(5Z,8Z)-tetradecadienoyl-CoA + NAD+ <=> 3-oxo-cis,cis-5,8-tetradecadienoyl-CoA + H+ + NADH | cytosol | 1.1.1.35 | - | 11451959
MAR02828: 3-hydroxyacyl-CoA dehydrogenase | (3S)-3-hydroxydodec-cis-6-enoyl-CoA + NAD+ <=> 3-oxolaur-6-cis-enoyl-CoA + H+ + NADH | cytosol | 1.1.1.35 | - | 11451959
MAR03266: 3-hydroxyacyl-CoA dehydrogenase | (S)-3-hydroxypalmitoleoyl-CoA + NAD+ <=> 3-oxopalmitoleoyl-CoA + H+ + NADH | cytosol | 1.1.1.35 | - | 11427448, 7923814, 8319713, 9920399
MAR03267: 3-hydroxyacyl-CoA dehydrogenase | cis-(3S)-hydroxytetradec-7-enoyl-CoA + NAD+ <=> 3-oxomyrist-7-enoyl-CoA + H+ + NADH | cytosol | 1.1.1.35 | - | 11427448, 7923814, 8319713, 9920399
MAR03268: 3-hydroxyacyl-CoA dehydrogenase | NAD+ + 3(S)-3-hydroxydodecen-(5Z)-oyl-CoA <=> H+ + NADH + 3-oxolaur-cis-5-enoyl-CoA | cytosol | 1.1.1.35 | - | 11427448
MAR03270: 3-hydroxyacyl-CoA dehydrogenase | NAD+ + 3(S)-3-hydroxydodecen-(5Z)-oyl-CoA <=> H+ + NADH + 3-oxolaur-cis-5-enoyl-CoA | peroxisome | 1.1.1.35 | Mfe2 | 11427448
MAR03273: long-chain-fatty-acid-CoA ligase | ATP + CoA + palmitolate => AMP + palmitoleoyl-CoA + PPi | mitochondria | 6.2.1.3 | Acsl or CG3961 | 10479480, 9784915
MAR03274: long-chain-fatty-acid-CoA ligase | ATP + CoA + palmitolate => AMP + palmitoleoyl-CoA + PPi | peroxisome | 6.2.1.3 | Acsl or CG3961 | 10479480, 9784915
MAR03291: acyl-CoA dehydrogenase long chain (trans,cis-dodeca-2,5-dienoyl-CoA) | FADH2 + trans,cis-dodeca-2,5-dienoyl-CoA <=> (5Z)-dodecenoyl-CoA + FAD | mitochondria | 1.3.8.7, 1.3.8.8, 1.3.8.9 | Egm | 1047780, 11135616, 8973539
MAR03295: medium-chain acyl-CoA dehydrogenase (trans,cis-dodeca-2,5-dienoyl-CoA) | FADH2 + trans,cis-dodeca-2,5-dienoyl-CoA <=> (5Z)-dodecenoyl-CoA + FAD | peroxisome | 1.3.8.7, 1.3.8.8, 1.3.8.9 | Acox3 or ACOX1 | 1047780, 11135616, 8973539
MAR03297: enoyl-CoA hydratase | H2O + trans,cis-dodeca-2,5-dienoyl-CoA <=> 3(S)-3-hydroxydodecen-(5Z)-oyl-CoA | mitochondria | 4.2.1.17 | Mtpα or Echs1 or Mtpβ | 10407780, 7923814, 9568246, 9920399
MAR03269: 3-hydroxyacyl-CoA dehydrogenase | NAD+ + 3(S)-3-hydroxydodecen-(5Z)-oyl-CoA <=> H+ + NADH + 3-oxolaur-cis-5-enoyl-CoA | mitochondria | 1.1.1.35 | Mtpα or scu | 11427448
MAR03371: acyl-CoA oxidase | (5Z,8Z)-tetradecadienoyl-CoA + O2 => H2O2 + trans-2-cis,cis-5,8-tetradecatrienoyl-CoA | mitochondria | 1.3.3.6 | ACOX1 | 10407780, 7775433
MAR03374: dodecenoyl-CoA isomerase | trans-2-cis,cis-5,8-tetradecatrienoyl-CoA <=> (3E,5Z,8Z)-tetradecatrienoyl-CoA | mitochondria | 5.3.3.8 | CG4592 or CG4594 or CG4598 or Dci | 10407780, 7775433
MAR03376: enoyl-CoA hydratase ((3E,5Z,8Z)-tetradecatrienoyl-CoA) | (3E,5Z,8Z)-tetradecatrienoyl-CoA <=> trans-2-cis,cis-4,8-tetradecatrienoyl-CoA | mitochondria | 2.3.1.16 | CG9577 | 10407780, 7775433
MAR03378: dodecenoyl-CoA isomerase | trans-2-cis-8-tetradecadienoyl-CoA <=> trans-3-cis-8-tetradecadienoyl-CoA | mitochondria | 5.3.3.8 | CG4592 or CG4594 or CG4598 or Dci | 10407780, 7775433
MAR03379: enoyl-CoA hydratase | H2O + trans-2-cis-8-tetradecadienoyl-CoA <=> (3S)-3-hydroxy-cis-8-tetradecenoyl-CoA | mitochondria | 4.2.1.17 | Mtpα or Echs1 or Mtpβ | 10407780, 7775433
MAR03380: 3-hydroxyacyl-CoA dehydrogenase | NAD+ + (3S)-3-hydroxy-cis-8-tetradecenoyl-CoA <=> H+ + NADH + 3-oxo-cis-8-tetradecenoyl-CoA | mitochondria | 1.1.1.35 | Mtpα or scu | 10407780, 7775433
MAR03385: 2-hydroxyacyl-CoA lyase (3(S)-2-hydroxyphytanoyl-CoA) | 3(S)-2-hydroxyphytanoyl-CoA <=> 2(S)-pristanal + formyl-CoA | peroxisome | 1.2.1.3 | Hacl | 10468558
MAR03386: Long-Chain-Aldehyde Dehydrogenase | 2(S)-pristanal + H2O + NAD+ <=> 2 H+ + NADH + (2S)-pristanic acid | peroxisome | 1.2.1.48 | Aldh-III | 11356164, 9662422
MAR03388: phytanate-CoA ligase | ATP + CoA + (3S)-phytanic acid => AMP + PPi + 3(S)-phytanoyl-CoA | cytosol | 6.2.1.24 | - | 11356164
MAR03390: leukotriene-B4 20-monooxygenase ((2R)-pristanic acid) | (2R)-pristanic acid + ATP + CoA => (2R)-pristanoyl-CoA + AMP + PPi | cytosol | 1.14.14.94 | - | 11356164
MAR03394: ELOVL fatty acid elongase (trans-2-cis,cis,cis-8,11,14-eicosatetraenoyl-CoA) | H+ + NADPH + trans-2-cis,cis,cis-8,11,14-eicosatetraenoyl-CoA <=> dihomo-gamma-linolenoyl-CoA + NADP+ | endoplasmic reticulum | 3.3.2.9 | CG31522 or CG31523 or Elovl7 | 10970790
MAR03494: ELOVL fatty acid elongase (dihomo-gamma-linolenoyl-CoA) | dihomo-gamma-linolenoyl-CoA + H+ + malonyl-CoA => 3-oxo-docosa-cis,cis,cis-10,13,16-trienoyl-CoA + CO2 + CoA | endoplasmic reticulum | 2.3.1.199 | CG31522 or CG31523 or Elovl7 or Baldspot | 10970790
MAR03495: ELOVL fatty acid elongase (3-oxo-docosa-cis,cis,cis-10,13,16-trienoyl-CoA) | 3-oxo-docosa-cis,cis,cis-10,13,16-trienoyl-CoA + H+ + NADPH <=> 3(S)-hydroxy-10,13,16-all-cis-docosatrienoyl-CoA + NADP+ | endoplasmic reticulum | 6.2.1.3 | CG31522 or CG31523 or Elovl7 | 10970790
MAR03496: ELOVL fatty acid elongase (3(S)-hydroxy-10,13,16-all-cis-docosatrienoyl-CoA) | 3(S)-hydroxy-10,13,16-all-cis-docosatrienoyl-CoA <=> H2O + trans,cis,cis,cis-2,10,13,16-docosatetraenoyl-CoA | endoplasmic reticulum | 1.3.1.70 | CG31522 or CG31523 or Elovl7 | 10970790
MAR03497: ELOVL fatty acid elongase (trans,cis,cis,cis-2,10,13,16-docosatetraenoyl-CoA) | H+ + NADPH + trans,cis,cis,cis-2,10,13,16-docosatetraenoyl-CoA <=> 10,13,16-docosatrienoyl-CoA + NADP+ | endoplasmic reticulum | 2.3.1.16 | CG31522 or CG31523 or Elovl7 | 10970790
MAR03399: microsomal epoxide hydrolase ((6Z,9Z,12Z,15Z)-octadecatetraenoyl-CoA) | (6Z,9Z,12Z,15Z)-octadecatetraenoyl-CoA + H+ + malonyl-CoA => 3-keto-eicosa-8,11,14,17-all-cis-tetraenoyl-CoA + CO2 + CoA | endoplasmic reticulum | 3.3.2.9 | CG31522 or CG31523 or Elovl7 or Baldspot | 10970790
MAR03401: ELOVL fatty acid elongase (3-keto-eicosa-8,11,14,17-all-cis-tetraenoyl-CoA) | 3-keto-eicosa-8,11,14,17-all-cis-tetraenoyl-CoA + H+ + NADPH <=> 3(S)-hydroxy-all-cis-8,11,14,17-eicosatetraenoyl-CoA + NADP+ | endoplasmic reticulum | 3.1.3.59 | CG31522 or CG31523 or Elovl7 | 10970790
MAR03402: ELOVL fatty acid elongase (3(S)-hydroxy-all-cis-8,11,14,17-eicosatetraenoyl-CoA) | 3(S)-hydroxy-all-cis-8,11,14,17-eicosatetraenoyl-CoA <=> eicosa-(2E,8Z,11Z,14Z,17Z)-pentaenoyl-CoA + H2O | endoplasmic reticulum | 2.3.1.199 | CG31522 or CG31523 or Elovl7 | 10970790
MAR03395: ELOVL fatty acid elongase (eicosa-(2E,8Z,11Z,14Z,17Z)-pentaenoyl-CoA) | eicosa-(2E,8Z,11Z,14Z,17Z)-pentaenoyl-CoA + H+ + NADPH <=> (8Z,11Z,14Z,17Z)-eicosatetraenoyl-CoA + NADP+ | endoplasmic reticulum | 2.3.1.199 | CG31522 or CG31523 or Elovl7 | 10970790
MAR03500: ELOVL fatty acid elongase ((8Z,11Z,14Z,17Z)-eicosatetraenoyl-CoA) | (8Z,11Z,14Z,17Z)-eicosatetraenoyl-CoA + H+ + malonyl-CoA => 3-oxo-docosa-10,13,16,19-all-cis-tetraenoyl-CoA + CO2 + CoA | endoplasmic reticulum | 2.3.1.199 | CG31522 or CG31523 or Elovl7 or Baldspot | 10970790
MAR03502: ELOVL fatty acid elongase (3-oxo-docosa-10,13,16,19-all-cis-tetraenoyl-CoA) | 3-oxo-docosa-10,13,16,19-all-cis-tetraenoyl-CoA + H+ + NADPH <=> 3(S)-hydroxy-docosa-10,13,16,19-all-cis-tetraenoyl-CoA + NADP+ | endoplasmic reticulum | 6.2.1.3 | CG31522 or CG31523 or Elovl7 | 10970790
MAR03504: ELOVL fatty acid elongase | 3(S)-hydroxy-docosa-10,13,16,19-all-cis-tetraenoyl-CoA <=> H2O + trans,cis,cis,cis,cis-2,10,13,16,19-docosapentaenoyl-CoA | endoplasmic reticulum | 2.3.1.199 | CG31522 or CG31523 or Elovl7 | 10970790
MAR03499: ELOVL fatty acid elongase | H+ + NADPH + trans,cis,cis,cis,cis-2,10,13,16,19-docosapentaenoyl-CoA <=> 10,13,16,19-docosatetraenoyl-CoA + NADP+ | endoplasmic reticulum | 1.1.1.35 | CG31522 or CG31523 or Elovl7 | 10970790
MAR03516: ELOVL fatty acid elongase (10,13,16,19-docosatetraenoyl-CoA) | 10,13,16,19-docosatetraenoyl-CoA + H+ + malonyl-CoA => 3-oxo-tetracosa-12,15,18,21-all-cis-tetraenoyl-CoA + CO2 + CoA | endoplasmic reticulum | 2.3.1.199 | CG31522 or CG31523 or Elovl7 or Baldspot | 10970790
MAR03518: ELOVL fatty acid elongase (3-oxo-tetracosa-12,15,18,21-all-cis-tetraenoyl-CoA) | 3-oxo-tetracosa-12,15,18,21-all-cis-tetraenoyl-CoA + H+ + NADPH <=> 3(S)-hydroxy-tetracosa-12,15,18,21-all-cis-tetraenoyl-CoA + NADP+ | endoplasmic reticulum | 2.3.1.199 | CG31522 or CG31523 or Elovl7 | 10970790
MAR03474: ELOVL fatty acid elongase (3-oxo-tetracosa-9,12,15,18-all-cis-tetraenoyl-CoA) | 3-oxo-tetracosa-9,12,15,18-all-cis-tetraenoyl-CoA + H+ + NADPH <=> 3(S)-hydroxy-tetracosa-12,15,18,21-all-cis-tetraenoyl-CoA + NADP+ | endoplasmic reticulum | 6.2.1.3 | CG31522 or CG31523 or Elovl7 | 10970790
MAR03479: ELOVL fatty acid elongase | 3(S)-hydroxy-tetracosa-12,15,18,21-all-cis-tetraenoyl-CoA <=> 2-trans-9,12,15,18-all-cis-tetracosapentaenoyl-CoA + H2O | endoplasmic reticulum | 2.3.1.199 | CG31522 or CG31523 or Elovl7 | 10970790
MAR03442: ELOVL fatty acid elongase (2-trans-9,12,15,18-all-cis-tetracosapentaenoyl-CoA) | 2-trans-9,12,15,18-all-cis-tetracosapentaenoyl-CoA + H+ + NADPH <=> (9Z,12Z,15Z,18Z)-tetracosatetraenoyl-CoA + NADP+ | endoplasmic reticulum | 2.3.1.199 | CG31522 or CG31523 or Elovl7 | 10970790
MAR03535: ELOVL fatty acid elongase | 3(S)-hydroxy-tetracosa-12,15,18,21-all-cis-tetraenoyl-CoA <=> H2O + trans,cis,cis,cis,cis-2,12,15,18,21-tetracosapentaenoyl-CoA | endoplasmic reticulum | 2.3.1.199 | CG31522 or CG31523 or Elovl7 | 10970790
MAR03507: ELOVL fatty acid elongase | H+ + NADPH + trans,cis,cis,cis,cis-2,12,15,18,21-tetracosapentaenoyl-CoA <=> 12,15,18,21-tetracosatetraenoyl-CoA + NADP+ | endoplasmic reticulum | 2.3.1.199 | CG31522 or CG31523 or Elovl7 | 10970790
MAR03404: long-chain-aldehyde dehydrogenase ((5Z,8Z,11Z,14Z,17Z)-eicosapentaenoyl-CoA) | (5Z,8Z,11Z,14Z,17Z)-eicosapentaenoyl-CoA + H+ + malonyl-CoA => 3-oxo-docosa-7,10,13,16,19-all-cis-pentaenoyl-CoA + CO2 + CoA | endoplasmic reticulum | 1.2.1.48 | CG31522 or CG31523 or Elovl7 or Baldspot | 10970790
MAR03405: ELOVL fatty acid elongase (3-oxo-docosa-7,10,13,16,19-all-cis-pentaenoyl-CoA) | 3-oxo-docosa-7,10,13,16,19-all-cis-pentaenoyl-CoA + H+ + NADPH <=> 3(S)-hydroxy-docosa-7,10,13,16,19-all-cis-pentaenoyl-CoA + NADP+ | endoplasmic reticulum | 6.2.1.24 | CG31522 or CG31523 or Elovl7 | 10970790
MAR03410: ELOVL fatty acid elongase | 3(S)-hydroxy-docosa-7,10,13,16,19-all-cis-pentaenoyl-CoA <=> 2-trans-7,10,13,16,19-all-cis-docosahexaenoyl-CoA + H2O | endoplasmic reticulum | 1.2.1.48 | CG31522 or CG31523 or Elovl7 | 10970790
MAR03403: ELOVL fatty acid elongase (2-trans-7,10,13,16,19-all-cis-docosahexaenoyl-CoA) | 2-trans-7,10,13,16,19-all-cis-docosahexaenoyl-CoA + H+ + NADPH <=> (7Z,10Z,13Z,16Z,19Z)-docosapentaenoyl-CoA + NADP+ | endoplasmic reticulum | 1.14.11.18 | CG31522 or CG31523 or Elovl7 | 10970790
MAR03415: 3-hydroxyacyl-CoA dehydrogenase ((7Z,10Z,13Z,16Z,19Z)-docosapentaenoyl-CoA) | (7Z,10Z,13Z,16Z,19Z)-docosapentaenoyl-CoA + H+ + malonyl-CoA => 3-oxo-all-cis-6,9,12,15,18-tetracosapentaenoyl-CoA + CO2 + CoA | endoplasmic reticulum | 1.1.1.35 | CG31522 or CG31523 or Elovl7 or Baldspot | 10970790
MAR03417: ELOVL fatty acid elongase (3-oxo-all-cis-6,9,12,15,18-tetracosapentaenoyl-CoA) | 3-oxo-all-cis-6,9,12,15,18-tetracosapentaenoyl-CoA + H+ + NADPH <=> 3(S)-hydroxy-tetracosa-9,12,15,18,21-all-cis-pentaenoyl-CoA + NADP+ | endoplasmic reticulum | 1.3.3.6 | CG31522 or CG31523 or Elovl7 | 10970790
MAR03418: ELOVL fatty acid elongase | 3(S)-hydroxy-tetracosa-9,12,15,18,21-all-cis-pentaenoyl-CoA <=> 2-trans-9,12,15,18,21-all-cis-tetracosahexaenoyl-CoA + H2O | endoplasmic reticulum | 4.2.1.17 | CG31522 or CG31523 or Elovl7 | 10970790
MAR03412: ELOVL fatty acid elongase (2-trans-9,12,15,18,21-all-cis-tetracosahexaenoyl-CoA) | 2-trans-9,12,15,18,21-all-cis-tetracosahexaenoyl-CoA + H+ + NADPH <=> (9Z,12Z,15Z,18Z,21Z)-tetracosapentaenoyl-CoA + NADP+ | endoplasmic reticulum | 2.3.1.199 | CG31522 or CG31523 or Elovl7 | 10970790
MAR03437: (4Z,7Z,10Z,13Z,16Z,19Z)-docosahexaenoyl-CoA reduction | (4Z,7Z,10Z,13Z,16Z,19Z)-docosahexaenoyl-CoA + 3 H+ + NADPH <=> (7Z,10Z,13Z,16Z)-docosatetraenoyl-CoA + NADP+ | cytosol | - | - | 10970790
MAR03439: ELOVL fatty acid elongase ((7Z,10Z,13Z,16Z)-docosatetraenoyl-CoA) | (7Z,10Z,13Z,16Z)-docosatetraenoyl-CoA + malonyl-CoA => 3-oxo-all-cis-6,9,12,15,18-tetracosapentaenoyl-CoA + CO2 + CoA + H+ | cytosol | 2.3.1.199 | Elo68α or Elo68β or Baldspot | 10970790
MAR03438: ELOVL fatty acid elongase ((4Z,7Z,10Z,13Z,16Z,19Z)-docosahexaenoyl-CoA) | (4Z,7Z,10Z,13Z,16Z,19Z)-docosahexaenoyl-CoA + 3 H+ + NADPH <=> (7Z,10Z,13Z,16Z)-docosatetraenoyl-CoA + NADP+ | endoplasmic reticulum | 2.3.1.199 | CG31522 or CG31523 or Elovl7 | 10970790
MAR03440: ELOVL fatty acid elongase ((7Z,10Z,13Z,16Z)...) | (7Z,10Z,13Z,16Z)-docosatetraenoyl-CoA + malonyl-CoA => 3-oxo-all-cis-6,9,12,15,18-tetracosapentaenoyl-CoA + CO2 + CoA + H+ | endoplasmic reticulum | 1.1.1.50 | CG31522 or CG31523 or Elovl7 or Baldspot | 10970790
MAR03443: 3beta-hydroxy-Delta(5)-steroid dehydrogenase (arachidonyl-CoA) | arachidonoyl-CoA + H+ + malonyl-CoA => 3-oxo-docosa-7,10,13,16-all-cis-tetraenoyl-CoA + CO2 + CoA | endoplasmic reticulum | 1.1.1.145 | CG31522 or CG31523 or Elovl7 or Baldspot | 10970790
MAR03451: ELOVL fatty acid elongase (3-oxo-docosa-7,10,13,16-all-cis-tetraenoyl-CoA) | 3-oxo-docosa-7,10,13,16-all-cis-tetraenoyl-CoA + H+ + NADPH <=> 3(S)-hydroxy-docosa-7,10,13,16-all-cis-tetraenoyl-CoA + NADP+ | endoplasmic reticulum | 2.3.1.199 | CG31522 or CG31523 or Elovl7 | 10970790
MAR03465: ELOVL fatty acid elongase | 3(S)-hydroxy-docosa-7,10,13,16-all-cis-tetraenoyl-CoA <=> (2E,7Z,10Z,13Z,16Z)-docosapentaenoyl-CoA + H2O | endoplasmic reticulum | 2.3.1.199 | CG31522 or CG31523 or Elovl7 | 10970790
MAR03485: ELOVL fatty acid elongase (linoleoyl-CoA) | H+ + linoleoyl-CoA + malonyl-CoA => 3-oxoeicosa-cis,cis-11,14-dienoyl-CoA + CO2 + CoA | endoplasmic reticulum | 2.3.1.199 | CG31522 or CG31523 or Elovl7 or Baldspot | 10970790
MAR03487: ELOVL fatty acid elongase (3-oxoeicosa-cis,cis-11,14-dienoyl-CoA) | 3-oxoeicosa-cis,cis-11,14-dienoyl-CoA + H+ + NADPH <=> (3S)-hydroxy-eicosa-cis,cis-11,14-dienoyl-CoA + NADP+ | endoplasmic reticulum | 2.3.1.199 | CG31522 or CG31523 or Elovl7 | 10970790
MAR03490: ELOVL fatty acid elongase ((3S)-hydroxy-eicosa-cis,cis-11,14-dienoyl-CoA) | (3S)-hydroxy-eicosa-cis,cis-11,14-dienoyl-CoA <=> H2O + trans,cis,cis-2,11,14-eicosatrienoyl-CoA | endoplasmic reticulum | 2.3.1.199 | CG31522 or CG31523 or Elovl7 | 10970790
MAR03492: ELOVL fatty acid elongase (trans,cis,cis-2,11,14-eicosatrienoyl-CoA) | H+ + NADPH + trans,cis,cis-2,11,14-eicosatrienoyl-CoA <=> (11Z,14Z)-eicosadienoyl-CoA + NADP+ | endoplasmic reticulum | 2.3.1.199 | CG31522 or CG31523 or Elovl7 | 10970790
MAR03758: 3-hydroxyacyl-CoA dehydrogenase | NAD+ + 24(R),25(R)-varanoyl-CoA <=> 3alpha,7alpha,12alpha-trihydroxy-5beta-24-oxocholestanoyl-CoA + H+ + NADH | cytosol | 1.1.1.35 | - | 10709654
MAR03764: 3-hydroxyacyl-CoA dehydrogenase | NAD+ + 24(R),25(R)-varanoyl-CoA <=> 3alpha,7alpha,12alpha-trihydroxy-5beta-24-oxocholestanoyl-CoA + H+ + NADH | peroxisome | 1.1.1.35 | Mfe2 | 10709654
MAR04001: acyl-CoA oxidase | FAD + cis-6-dodecenoyl-CoA => FADH2 + trans,cis-lauro-2,6-dienoyl-CoA | peroxisome | 1.3.3.6 | Acox3 or ACOX1 or Acox57D-d | 11356164, 7775433
MAR04003: acyl-CoA oxidase | 4-cis-decenoyl-CoA + O2 => H2O2 + 2-trans-4-cis-decadienoyl-CoA | mitochondria | 1.3.3.6 | ACOX1 | 11356164, 7775433
MAR04438: transport of 2-methylcrotonoyl-CoA into cytosol | tiglyl-CoA [mitochondria] <=> tiglyl-CoA [cytosol] | several | - | Acbp1 | 20511713, 11859412, 16908521, 8001684